Pathway: Atrazine degradation - Pantoea eucalypti
KEGG pathway pey00791
Organism: Pantoea eucalypti (Prokaryotes > Bacteria > Enterobacteria > Pantoea)
The steps and any description are KEGG's general ones. This genome's genes are matched to them by orthology.
Class: Metabolism > Xenobiotics biodegradation and metabolism

Reactions
* Urea => Urea-1-carboxylate. ATP + Urea + HCO3- <=> ADP + Orthophosphate + Urea-1-carboxylate (R00774, EC 6.3.4.6). Catalysed by urea/guanidine carboxylase: uca (EE896_20920), uca (EE896_16315).
* Urea-1-carboxylate => CO2. Urea-1-carboxylate + H2O <=> 2 CO2 + 2 Ammonia (R00005, EC 3.5.1.54). Catalysed by allophanate hydrolase: atzF (EE896_16310).
* Biuret => Urea-1-carboxylate. Biuret + H2O <=> Urea-1-carboxylate + Ammonia (R05563, EC 3.5.1.84). Catalysed by biuret amidohydrolase: EE896_07390.
* ATP + Guanidine + HCO3- <=> ADP + Orthophosphate + Carboxyguanidine (R13626, EC 6.3.4.26). Catalysed by urea/guanidine carboxylase: uca.
